Isopentenyl diphosphate biosynthesis via DXP pathway in Actinomadura rubteroloni

Class: Isoprenoid biosynthesis. Proteins placed by automatic annotation (unreviewed entries).

Sub-pathway: isopentenyl diphosphate from 1-deoxy-D-xylulose 5-phosphate
Step 1 of 6: 1-deoxy-D-xylulose-5-phosphate reductoisomerase (EC 1.1.1.267). Genes: dxr (BTM25_31160, A0A2P4UHF2)
  2-C-methyl-D-erythritol 4-phosphate + NADP(+) = 1-deoxy-D-xylulose 5-phosphate + NADPH + H(+) [RHEA:13717]
Step 2 of 6: 2-C-methyl-D-erythritol 4-phosphate cytidylyltransferase (EC 2.7.7.60). Genes: ispD (BTM25_13370, A0A2P4UPI7)
  2-C-methyl-D-erythritol 4-phosphate + CTP + H(+) = 4-CDP-2-C-methyl-D-erythritol + diphosphate [RHEA:13429]
Step 3 of 6: 4-(cytidine 5'-diphospho)-2-C-methyl-D-erythritol kinase (EC 2.7.1.148). Genes: ispE (BTM25_15140, A0A2P4UPY0)
  4-CDP-2-C-methyl-D-erythritol + ATP = 4-CDP-2-C-methyl-D-erythritol 2-phosphate + ADP + H(+) [RHEA:18437]
Step 4 of 6: 2-C-methyl-D-erythritol 2,4-cyclodiphosphate synthase (EC 4.6.1.12). Genes: ispF (BTM25_00520, A0A2P4UKZ7)
  4-CDP-2-C-methyl-D-erythritol 2-phosphate = 2-C-methyl-D-erythritol 2,4-cyclic diphosphate + CMP [RHEA:23864]
Step 5 of 6: (E)-4-hydroxy-3-methylbut-2-enyl-diphosphate synthase (flavodoxin) (EC 1.17.7.3). Genes: ispG (BTM25_31140, A0A2P4UHF3)
  (2E)-4-hydroxy-3-methylbut-2-enyl diphosphate + oxidized [flavodoxin] + H2O + 2 H(+) = 2-C-methyl-D-erythritol 2,4-cyclic diphosphate + reduced [flavodoxin] [RHEA:43604]
Step 6 of 6: 4-hydroxy-3-methylbut-2-enyl diphosphate reductase (EC 1.17.7.4). Genes: ispH_1 (BTM25_37310, A0A2P4UJ55)
  isopentenyl diphosphate + 2 oxidized [2Fe-2S]-[ferredoxin] + H2O = (2E)-4-hydroxy-3-methylbut-2-enyl diphosphate + 2 reduced [2Fe-2S]-[ferredoxin] + 2 H(+) [RHEA:24488]
  dimethylallyl diphosphate + 2 oxidized [2Fe-2S]-[ferredoxin] + H2O = (2E)-4-hydroxy-3-methylbut-2-enyl diphosphate + 2 reduced [2Fe-2S]-[ferredoxin] + 2 H(+) [RHEA:24825]
